Pyridoxine 5'-phosphate biosynthesis in 'Nostoc azollae' 0708

Class: Cofactor biosynthesis. Proteins placed by automatic annotation (unreviewed entries).

Sub-pathway: pyridoxine 5'-phosphate from D-erythrose 4-phosphate
Step 4 of 5: 4-hydroxythreonine-4-phosphate dehydrogenase (EC 1.1.1.262). Genes: pdxA (Aazo_2504, D7DYS5)
  4-(phosphooxy)-L-threonine + NAD(+) = 3-amino-2-oxopropyl phosphate + CO2 + NADH [RHEA:32275]
Step 5 of 5: pyridoxine 5'-phosphate synthase (EC 2.6.99.2). Genes: pdxJ (Aazo_1500, D7E4F1)
  3-amino-2-oxopropyl phosphate + 1-deoxy-D-xylulose 5-phosphate = pyridoxine 5'-phosphate + phosphate + 2 H2O + H(+) [RHEA:15265]
